Anaplerotic Reactions in Mesorhizobium australicum B5P
Subsystem of EMBL GEMs Mesorhizobium australicum B5P, a genome-scale metabolic model of Mesorhizobium australicum B5P. It holds 7 reactions and 9 genes.
The model file names no subsystems; reactions are grouped by the subsystem or pathway that their identifiers have in BiGG, VMH, KEGG or MetaCyc, so a group may be only a fragment of its pathway.

1. Isocitrate lyase (ICL), EC 4.1.3.1
   Isocitrate -> Glyoxylate + Succinate  (cytosol)
   Genes: WP_085464178.1

2. Malate synthase (MALS), EC 2.3.3.9
   Acetyl-CoA + Glyoxylate + H2O -> CoA + H+ + L-Malate  (cytosol)
   Genes: WP_085463521.1

3. Malic enzyme (NADP) (ME2), EC 1.1.1.40
   L-Malate + NADP+ -> CO2 + NADPH + Pyruvate  (cytosol)
   Genes: WP_085463734.1 or WP_085465012.1

4. Inorganic diphosphatase (PPA), EC 3.6.1.1
   H2O + Diphosphate -> H+ + 2 Phosphate  (cytosol)
   Genes: WP_085464306.1 or WP_085465596.1 or WP_085467143.1

5. Inorganic triphosphatase (PPA2), EC 3.6.1.25
   H2O + Inorganic triphosphate -> H+ + Phosphate + Diphosphate  (cytosol)
   Genes: WP_085464306.1 or WP_085465596.1

6. Phosphoenolpyruvate carboxylase (PPC), EC 4.1.1.31
   CO2 + H2O + Phosphoenolpyruvate -> H+ + Oxaloacetate + Phosphate  (cytosol)
   Genes: WP_085462644.1

7. Phosphoenolpyruvate carboxykinase (PPCK), EC 4.1.1.49
   ATP + Oxaloacetate -> ADP + CO2 + Phosphoenolpyruvate  (cytosol)
   Genes: WP_085462954.1

Genes: WP_085464178.1, WP_085463521.1, WP_085463734.1, WP_085465012.1, WP_085464306.1, WP_085465596.1, WP_085467143.1, WP_085462644.1, WP_085462954.1